Protein biosynthesis > cytosolic ribosome > large subunit (LSU) > LSU proteome component > RPP1 component
Arabidopsis thaliana, MapMan bin assignment (Mercator4 X4, Ensembl Plants 39)

Identifier: 17.1.1.1.46
Parent bin: Protein biosynthesis > cytosolic ribosome > large subunit (LSU) > LSU proteome component

Genes assigned to this bin (4):
AT5G24510, AT1G01100, AT5G47700, AT4G00810
